Acetyl-CoA biosynthesis in Mariniblastus fucicola

Class: Metabolic intermediate biosynthesis. Proteins placed by automatic annotation (unreviewed entries).

Sub-pathway: acetyl-CoA from acetate
Step 1 of 2: acetate kinase (EC 2.7.2.1). Genes: ackA (MFFC18_25170, A0A5B9P8F3)
  acetate + ATP = acetyl phosphate + ADP [RHEA:11352]
